Nitrate reduction (denitrification) in Pleomorphomonas diazotrophica

Class: Nitrogen metabolism. Proteins placed by automatic annotation (unreviewed entries).

Sub-pathway: dinitrogen from nitrate
Step 4 of 4: nitrous-oxide reductase (EC 1.7.2.4). Genes: nosZ (CXZ10_09685, A0A1I4VM30)
  N2 + 2 Fe(III)-[cytochrome c] + H2O = nitrous oxide + 2 Fe(II)-[cytochrome c] + 2 H(+) [RHEA:43108]
